Integrated stress response (ISR) signaling pathway - Lacticaseibacillus rhamnosus GG
KEGG pathway lrh04156
Organism: Lacticaseibacillus rhamnosus GG (Prokaryotes > Bacteria > Bacilli > Lacticaseibacillus)
The steps and any description are KEGG's general ones. This genome's genes are matched to them by orthology.
Class: Cellular Processes > Cell growth and death

## Genes
- tRNA-Met (LGG_02952): tRNA-Met [K14230]
- tRNA-Met (LGG_02953): tRNA-Met [K14230]
- tRNA-Met (LGG_02954): tRNA-Met [K14230]
- tRNA-Met (LGG_02962): tRNA-Met [K14230]
- dnaK (LGG_01604): Chaperone protein dnaK [K04043]
- groL (LGG_02239): 60 kDa chaperonin GROEL [K04077; EC 5.6.1.7]
